A KEGG organism pathway
Organism: Luteimonas chenhongjianii (Prokaryotes > Bacteria > other Gammaproteobacteria > Luteimonas)
The steps and any description are KEGG's general ones. This genome's genes are matched to them by orthology.
Only part of this genome's gene assignments is listed here.

Reaction sequence 1 (genes listed for only part of it)
1. alpha-D-Glucose => alpha-D-Glucose 6-phosphate. ATP + alpha-D-Glucose <=> ADP + alpha-D-Glucose 6-phosphate (R01786, EC 2.7.1.2). Catalysed by glucokinase: glk (CNR27_10065).
2. alpha-D-Glucose 6-phosphate <=> D-Fructose 6-phosphate (R13199, EC 5.3.1.9). Catalysed by glucose-6-phosphate isomerase: CNR27_06805.
3. D-Fructose 6-phosphate => D-Fructose 1,6-bisphosphate. Reaction R00756 or R05805.
4. D-Fructose 1,6-bisphosphate <=> Glycerone phosphate + D-Glyceraldehyde 3-phosphate (R01068, EC 4.1.2.13). Catalysed by fructose-bisphosphate aldolase, class I: CNR27_13955.
5. Glycerone phosphate <=> D-Glyceraldehyde 3-phosphate. Reaction R01015.
6. D-Glyceraldehyde 3-phosphate <=> 3-Phospho-D-glyceroyl phosphate. D-Glyceraldehyde 3-phosphate + Orthophosphate + NAD+ <=> 3-Phospho-D-glyceroyl phosphate + NADH + H+ (R01061, EC 1.2.1.12). Catalysed by glyceraldehyde 3-phosphate dehydrogenase (phosphorylating): gap (CNR27_13970).
7. 3-Phospho-D-glyceroyl phosphate <=> 3-Phospho-D-glycerate. ATP + 3-Phospho-D-glycerate <=> ADP + 3-Phospho-D-glyceroyl phosphate (R01512, EC 2.7.2.3). Catalysed by phosphoglycerate kinase: pgk (CNR27_13965).
8. 3-Phospho-D-glycerate <=> 2-Phospho-D-glycerate. 2-Phospho-D-glycerate <=> 3-Phospho-D-glycerate (R01518, EC 5.4.2.12). Catalysed by 2,3-bisphosphoglycerate-independent phosphoglycerate mutase: CNR27_02080.
9. 2-Phospho-D-glycerate <=> Phosphoenolpyruvate. Reaction R00658.
10. Phosphoenolpyruvate => Pyruvate. ATP + Pyruvate <=> ADP + Phosphoenolpyruvate (R00200, EC 2.7.1.40). Catalysed by pyruvate kinase: pyk (CNR27_13960).

Reaction sequence 2 (genes listed for only part of it)
1. Oxaloacetate => Phosphoenolpyruvate. GTP + Oxaloacetate <=> GDP + Phosphoenolpyruvate + CO2 (R00431, EC 4.1.1.32). Catalysed by phosphoenolpyruvate carboxykinase (GTP): CNR27_13665. Alternatively: ITP + Oxaloacetate <=> IDP + Phosphoenolpyruvate + CO2 (R00726, EC 4.1.1.32). Catalysed by phosphoenolpyruvate carboxykinase (GTP): CNR27_13665.
2. Phosphoenolpyruvate <=> 2-Phospho-D-glycerate. Reaction R00658.
3. 2-Phospho-D-glycerate <=> 3-Phospho-D-glycerate. Reaction R01518 (CNR27_02080), as in step 8 of reaction sequence 1.
4. 3-Phospho-D-glycerate <=> 3-Phospho-D-glyceroyl phosphate. Reaction R01512 (pgk), as in step 7 of reaction sequence 1.
5. 3-Phospho-D-glyceroyl phosphate <=> D-Glyceraldehyde 3-phosphate. Reaction R01061 (gap), as in step 6 of reaction sequence 1.
6. D-Glyceraldehyde 3-phosphate <=> Glycerone phosphate. Reaction R01015.
7. Glycerone phosphate + D-Glyceraldehyde 3-phosphate <=> D-Fructose 1,6-bisphosphate. Reaction R01068 (CNR27_13955), as in step 4 of reaction sequence 1.
8. D-Fructose 1,6-bisphosphate => D-Fructose 6-phosphate. Reaction R00762.

Reaction sequence 3
1. Pyruvate + Thiamin diphosphate => 2-(alpha-Hydroxyethyl)thiamine diphosphate. Pyruvate + Thiamin diphosphate <=> 2-(alpha-Hydroxyethyl)thiamine diphosphate + CO2 (R00014, EC 1.2.4.1). Catalysed by pyruvate dehydrogenase E1 component: aceE (CNR27_03805).
2. 2-(alpha-Hydroxyethyl)thiamine diphosphate + Enzyme N6-(lipoyl)lysine <=> [Dihydrolipoyllysine-residue acetyltransferase] S-acetyldihydrolipoyllysine + Thiamin diphosphate (R03270, EC 1.2.4.1). Catalysed by pyruvate dehydrogenase E1 component: aceE.
3. [Dihydrolipoyllysine-residue acetyltransferase] S-acetyldihydrolipoyllysine <=> Acetyl-CoA + Enzyme N6-(dihydrolipoyl)lysine. Acetyl-CoA + Enzyme N6-(dihydrolipoyl)lysine <=> CoA + [Dihydrolipoyllysine-residue acetyltransferase] S-acetyldihydrolipoyllysine (R02569, EC 2.3.1.12). Catalysed by pyruvate dehydrogenase E2 component (dihydrolipoyllysine-residue acetyltransferase): aceF (CNR27_00515).
- Alternative to steps 1-3: Pyruvate => Acetyl-CoA. Pyruvate + CoA + NAD+ <=> Acetyl-CoA + CO2 + NADH + H+ (R00209, EC 1.2.1.104). Catalysed by pyruvate dehydrogenase E1 component: aceE; dihydrolipoyl dehydrogenase: lpdA (CNR27_00505), lpdA (CNR27_10145); pyruvate dehydrogenase E2 component (dihydrolipoyllysine-residue acetyltransferase): aceF.
4. Enzyme N6-(dihydrolipoyl)lysine <=> Enzyme N6-(lipoyl)lysine. Enzyme N6-(dihydrolipoyl)lysine + NAD+ <=> Enzyme N6-(lipoyl)lysine + NADH + H+ (R07618, EC 1.8.1.4). Catalysed by dihydrolipoyl dehydrogenase: lpdA.

Further reactions
- beta-D-Glucose => beta-D-Glucose 6-phosphate. ATP + beta-D-Glucose <=> ADP + beta-D-Glucose 6-phosphate (R01600, EC 2.7.1.2). Catalysed by glucokinase: glk.
- alpha-D-Glucose 6-phosphate <=> beta-D-Glucose 6-phosphate (R02739, EC 5.3.1.9). Catalysed by glucose-6-phosphate isomerase: CNR27_06805.
- alpha-D-Glucose 6-phosphate <=> beta-D-Fructose 6-phosphate (R02740, EC 5.3.1.9). Catalysed by glucose-6-phosphate isomerase: CNR27_06805.
- Pyruvate <=> Phosphoenolpyruvate. ATP + Pyruvate + H2O <=> AMP + Phosphoenolpyruvate + Orthophosphate (R00199, EC 2.7.9.2). Catalysed by pyruvate, water dikinase: CNR27_10395.
- Acetate => Acetyl-CoA. ATP + Acetate + CoA <=> AMP + Diphosphate + Acetyl-CoA (R00235, EC 6.2.1.1). Catalysed by acetyl-CoA synthetase: acs (CNR27_00945).
- Ethanol <=> Acetaldehyde. Ethanol + NADP+ <=> Acetaldehyde + NADPH + H+ (R00746, EC 1.1.1.2). Catalysed by alcohol dehydrogenase (NADP+): CNR27_00535.
- D-Glucose 1-phosphate <=> alpha-D-Glucose 6-phosphate (R00959, EC 5.4.2.2). Catalysed by phosphomannomutase / phosphoglucomutase: CNR27_02850, CNR27_14690.

This pathway is Glycolysis / Gluconeogenesis - Luteimonas chenhongjianii.
KEGG pathway lum00010
Class: Metabolism > Carbohydrate metabolism

Modules complete in this genome
- Glycolysis, core module involving three-carbon compounds (M00002)
- Gluconeogenesis, oxaloacetate => fructose-6P (M00003)
- Glycolysis (Embden-Meyerhof pathway), glucose => pyruvate (M00001)
- Pyruvate oxidation, pyruvate => acetyl-CoA (M00307)
